L-tryptophan biosynthesis in Thermoleptolyngbya sichuanensis A183

Class: Amino-acid biosynthesis. Proteins placed by automatic annotation (unreviewed entries).

Sub-pathway: L-tryptophan from chorismate
Step 2 of 5: anthranilate phosphoribosyltransferase (EC 2.4.2.18). Genes: trpD (HPC62_17560, A0A6M8BAV6)
  N-(5-phospho-beta-D-ribosyl)anthranilate + diphosphate = 5-phospho-alpha-D-ribose 1-diphosphate + anthranilate [RHEA:11768]
Step 3 of 5: phosphoribosylanthranilate isomerase (EC 5.3.1.24). Genes: trpF (HPC62_00785, A0A6M8BLT0)
  N-(5-phospho-beta-D-ribosyl)anthranilate = 1-(2-carboxyphenylamino)-1-deoxy-D-ribulose 5-phosphate [RHEA:21540]
Step 4 of 5: indole-3-glycerol-phosphate synthase (EC 4.1.1.48). Genes: trpC (HPC62_07675, A0A6M8BD50)
  1-(2-carboxyphenylamino)-1-deoxy-D-ribulose 5-phosphate + H(+) = (1S,2R)-1-C-(indol-3-yl)glycerol 3-phosphate + CO2 + H2O [RHEA:23476]
Step 5 of 5: tryptophan synthase (EC 4.2.1.20). Genes: trpA (HPC62_01570, A0A6M8BEG8), trpB (HPC62_15165, A0A6M8BM45)
  (1S,2R)-1-C-(indol-3-yl)glycerol 3-phosphate + L-serine = D-glyceraldehyde 3-phosphate + L-tryptophan + H2O [RHEA:10532]
